Aminoacyl-tRNA synthetases in Archangium gephyra DSM 2261

Genome GCF_001027285.1 (Myxococcota); 24 of 26 orthologous groups present.

- AlaS, Alanyl-tRNA synthetase (COG0013; EC 6.1.1.7): AA314_RS23600 (WP_047857318.1, 400 aa), AA314_RS40610 (WP_047859910.1, 900 aa)
  tRNA(Ala) + L-alanine + ATP = L-alanyl-tRNA(Ala) + AMP + diphosphate
- AsnS, Aspartyl/asparaginyl-tRNA synthetase (COG0017; EC 6.1.1.22): AA314_RS23665 (WP_047857331.1, 466 aa)
  tRNA(Asn) + L-asparagine + ATP = L-asparaginyl-tRNA(Asn) + AMP + diphosphate + H(+)
- ArgS, Arginyl-tRNA synthetase (COG0018; EC 6.1.1.19): AA314_RS23125 (WP_047857250.1, 572 aa)
  tRNA(Arg) + L-arginine + ATP = L-arginyl-tRNA(Arg) + AMP + diphosphate
- AspS, Aspartyl-tRNA synthetase (COG0173; EC 6.1.1.12): AA314_RS20895 (WP_047856908.1, 606 aa)
  tRNA(Asp) + L-aspartate + ATP = L-aspartyl-tRNA(Asp) + AMP + diphosphate
- CysS, Cysteinyl-tRNA synthetase (COG0215; EC 6.1.1.16): AA314_RS34885 (WP_047859037.1, 496 aa)
  tRNA(Cys) + L-cysteine + ATP = L-cysteinyl-tRNA(Cys) + AMP + diphosphate
- GatA, Asp-tRNAAsn/Glu-tRNAGln amidotransferase A subunit or related amidase (COG0154; EC 6.3.5.7): AA314_RS03170 (WP_047854239.1, 483 aa), AA314_RS14185 (WP_047855909.1, 486 aa), AA314_RS41000 (WP_047859964.1, 562 aa), AA314_RS48925 (WP_047861178.1, 466 aa)
  L-glutamyl-tRNA(Gln) + L-glutamine + ATP + H2O = L-glutaminyl-tRNA(Gln) + L-glutamate + ADP + phosphate + H(+)
- GatB, Asp-tRNAAsn/Glu-tRNAGln amidotransferase B subunit (COG0064): AA314_RS14190 (WP_047855910.1, 479 aa)
- GatC, Asp-tRNAAsn/Glu-tRNAGln amidotransferase C subunit (COG0721): AA314_RS14180 (WP_047855908.1, 95 aa)
- GlyS, Glycyl-tRNA synthetase beta subunit (COG0751; EC 6.1.1.14): AA314_RS31950 (WP_047858585.1, 699 aa)
  tRNA(Gly) + glycine + ATP = glycyl-tRNA(Gly) + AMP + diphosphate
- GlyQ, Glycyl-tRNA synthetase alpha subunit (COG0752; EC 6.1.1.14): AA314_RS31955 (WP_047858586.1, 326 aa)
  tRNA(Gly) + glycine + ATP = glycyl-tRNA(Gly) + AMP + diphosphate
- GRS1, Glycyl-tRNA synthetase (COG0423; EC 6.1.1.14): AA314_RS37985 (WP_047859509.1, 540 aa)
  tRNA(Gly) + glycine + ATP = glycyl-tRNA(Gly) + AMP + diphosphate
- HisS, Histidyl-tRNA synthetase (COG0124; EC 6.1.1.21): AA314_RS26140 (WP_047862346.1, 420 aa)
  tRNA(His) + L-histidine + ATP = L-histidyl-tRNA(His) + AMP + diphosphate + H(+)
- IleS, Isoleucyl-tRNA synthetase (COG0060; EC 6.1.1.5): AA314_RS05690 (WP_047854614.1, 964 aa)
  tRNA(Ile) + L-isoleucine + ATP = L-isoleucyl-tRNA(Ile) + AMP + diphosphate
- LeuS, Leucyl-tRNA synthetase (COG0495; EC 6.1.1.4): AA314_RS13945 (WP_047855871.1, 828 aa), AA314_RS20530 (WP_047856850.1, 832 aa)
  tRNA(Leu) + L-leucine + ATP = L-leucyl-tRNA(Leu) + AMP + diphosphate
- LysU, Lysyl-tRNA synthetase (class II) (COG1190; EC 6.1.1.6): AA314_RS20610 (WP_047856865.1, 514 aa)
  tRNA(Lys) + L-lysine + ATP = L-lysyl-tRNA(Lys) + AMP + diphosphate
- MetG, Methionyl-tRNA synthetase (COG0143; EC 6.1.1.10): AA314_RS33430 (WP_047858809.1, 703 aa)
  tRNA(Met) + L-methionine + ATP = L-methionyl-tRNA(Met) + AMP + diphosphate
- PheS, Phenylalanyl-tRNA synthetase alpha subunit (COG0016; EC 6.1.1.20): AA314_RS06355 (WP_047854710.1, 378 aa), AA314_RS25205 (WP_047857554.1, 349 aa)
  tRNA(Phe) + L-phenylalanine + ATP = L-phenylalanyl-tRNA(Phe) + AMP + diphosphate + H(+)
- PheT, Phenylalanyl-tRNA synthetase beta subunit (COG0072; EC 6.1.1.20): AA314_RS25210 (WP_047857555.1, 803 aa)
  tRNA(Phe) + L-phenylalanine + ATP = L-phenylalanyl-tRNA(Phe) + AMP + diphosphate + H(+)
- ProS, Prolyl-tRNA synthetase (COG0442; EC 6.1.1.15): AA314_RS45700 (WP_047860688.1, 477 aa)
  tRNA(Pro) + L-proline + ATP = L-prolyl-tRNA(Pro) + AMP + diphosphate
- SerS, Seryl-tRNA synthetase (COG0172; EC 6.1.1.11): AA314_RS15725 (WP_047856136.1, 426 aa), AA314_RS47085 (WP_053067294.1, 332 aa)
  (1) tRNA(Ser) + L-serine + ATP = L-seryl-tRNA(Ser) + AMP + diphosphate + H(+). (2) tRNA(Sec) + L-serine + ATP = L-seryl-tRNA(Sec) + AMP + diphosphate + H(+)
- TrpS, Tryptophanyl-tRNA synthetase (COG0180; EC 6.1.1.2): AA314_RS27640 (WP_047857932.1, 337 aa)
  tRNA(Trp) + L-tryptophan + ATP = L-tryptophyl-tRNA(Trp) + AMP + diphosphate + H(+)
- TyrS, Tyrosyl-tRNA synthetase (COG0162; EC 6.1.1.1): AA314_RS32705 (WP_047858702.1, 420 aa)
  tRNA(Tyr) + L-tyrosine + ATP = L-tyrosyl-tRNA(Tyr) + AMP + diphosphate + H(+)
- ThrS, Threonyl-tRNA synthetase (COG0441; EC 6.1.1.3): AA314_RS25185 (WP_047857551.1, 642 aa), AA314_RS40210 (WP_053067106.1, 401 aa)
  tRNA(Thr) + L-threonine + ATP = L-threonyl-tRNA(Thr) + AMP + diphosphate + H(+)
- ValS, Valyl-tRNA synthetase (COG0525; EC 6.1.1.9): AA314_RS21830 (WP_047857053.1, 1167 aa), AA314_RS25385 (WP_047857585.1, 893 aa)
  tRNA(Val) + L-valine + ATP = L-valyl-tRNA(Val) + AMP + diphosphate
Not found in this genome: LysS (COG1384), SepRS (COG2024)
